Organism: Populus tomentosa. Proteins placed by automatic annotation (unreviewed entries).

Other members. Genes: A0A1L6K4I2, A0A1L6K580, A0A1L6K5N6, A0A1L6K5V0, A0A1X9IT22, SAUL1 (Potri.002G175800, A0A385JHU0), UPL1 (Potri.011G094100, A0A385JIE0), NPH3 (Potri.016G003700, A0A385JIN6), RPT2 (Potri.019G131600, A0A385JIT5)

Pathway: protein ubiquitination (protein modification) in Populus tomentosa.
